A KEGG organism pathway
Organism: Sphingomonas aerolata (Prokaryotes > Bacteria > Alphaproteobacteria > Sphingomonas)
The steps and any description are KEGG's general ones. This genome's genes are matched to them by orthology.

Reaction sequence 1 (genes listed for only part of it):
(1) Chorismate <=> 4-Hydroxybenzoate. Reaction R01302. No gene is listed for this step.
(2) 4-Hydroxybenzoate + all-trans-Polyprenyl diphosphate => 4-Hydroxy-3-polyprenylbenzoate. all-trans-Polyprenyl diphosphate + 4-Hydroxybenzoate <=> 4-Hydroxy-3-polyprenylbenzoate + Diphosphate (R05000, EC 2.5.1.39). Catalysed by 4-hydroxybenzoate polyprenyltransferase: ubiA (NEF64_04100).
(3) 4-Hydroxy-3-polyprenylbenzoate => 2-Polyprenylphenol. Reaction R04985. No gene is listed for this step.
(4) 2-Polyprenylphenol => 2-Polyprenyl-6-hydroxyphenol. Reaction R08768. No gene is listed for this step.
(5) 2-Polyprenyl-6-hydroxyphenol => 2-Polyprenyl-6-methoxyphenol. 2-Polyprenyl-6-hydroxyphenol + S-Adenosyl-L-methionine <=> 2-Polyprenyl-6-methoxyphenol + S-Adenosyl-L-homocysteine (R08769, EC 2.1.1.222). Catalysed by 2-polyprenyl-6-hydroxyphenyl methylase / 3-demethylubiquinone-9 3-methyltransferase: ubiG (NEF64_03205).
(6) 2-Polyprenyl-6-methoxyphenol => 2-Methoxy-6-all-trans-polyprenyl-1,4-benzoquinol. 2-Polyprenyl-6-methoxyphenol + Oxygen <=> 2-Methoxy-6-all-trans-polyprenyl-1,4-benzoquinol + H2O (R12658, EC 1.14.13.-). Catalysed by 2-octaprenyl-6-methoxyphenol hydroxylase: NEF64_01215.
(7) 2-Methoxy-6-all-trans-polyprenyl-1,4-benzoquinol => 5-Methoxy-2-methyl-3-(all-trans-polyprenyl)benzene-1,4-diol. S-Adenosyl-L-methionine + 2-Methoxy-6-all-trans-polyprenyl-1,4-benzoquinol <=> S-Adenosyl-L-homocysteine + 5-Methoxy-2-methyl-3-(all-trans-polyprenyl)benzene-1,4-diol (R09737, EC 2.1.1.201). Catalysed by demethylmenaquinone methyltransferase / 2-methoxy-6-polyprenyl-1,4-benzoquinol methylase: NEF64_07350.
(8) 5-Methoxy-2-methyl-3-(all-trans-polyprenyl)benzene-1,4-diol => 3-Demethylubiquinol. 5-Methoxy-2-methyl-3-(all-trans-polyprenyl)benzene-1,4-diol + Reduced acceptor + Oxygen <=> 3-Demethylubiquinol + Acceptor + H2O (R12067, EC 1.14.99.60). Catalysed by 3-demethoxyubiquinol 3-hydroxylase: NEF64_17675.
(9) 3-Demethylubiquinol => Ubiquinol. S-Adenosyl-L-methionine + 3-Demethylubiquinol <=> S-Adenosyl-L-homocysteine + Ubiquinol (R12657, EC 2.1.1.64). Catalysed by 2-polyprenyl-6-hydroxyphenyl methylase / 3-demethylubiquinone-9 3-methyltransferase: ubiG.

Further reactions:
Demethylmenaquinol => Menaquinol. Demethylmenaquinol + S-Adenosyl-L-methionine <=> Menaquinol + S-Adenosyl-L-homocysteine (R09736, EC 2.1.1.163). Catalysed by demethylmenaquinone methyltransferase / 2-methoxy-6-polyprenyl-1,4-benzoquinol methylase: NEF64_07350.
Phylloquinone => Phylloquinol. Phylloquinone + NADH + H+ <=> Phylloquinol + NAD+ (R03816, EC 1.6.5.2). Catalysed by NAD(P)H dehydrogenase (quinone): wrbA (NEF64_05310).
Links 2-Polyprenyl-3-methyl-6-methoxy-1,4-benzoquinone and 2-Polyprenyl-3-methyl-5-hydroxy-6-methoxy-1,4-benzoquinone. 2-Polyprenyl-3-methyl-6-methoxy-1,4-benzoquinone + Reduced acceptor + Oxygen <=> 2-Polyprenyl-3-methyl-5-hydroxy-6-methoxy-1,4-benzoquinone + Acceptor + H2O (R08775, EC 1.14.13.-). Catalysed by 3-demethoxyubiquinol 3-hydroxylase: NEF64_17675.
Menaquinone => Menaquinol. Menaquinone + H+ + NADH <=> Menaquinol + NAD+ (R02964, EC 1.6.5.2). Catalysed by NAD(P)H dehydrogenase (quinone): wrbA.
3-(4-Hydroxyphenyl)pyruvate => Homogentisate. 3-(4-Hydroxyphenyl)pyruvate + Oxygen <=> Homogentisate + CO2 (R02521, EC 1.13.11.27). Catalysed by 4-hydroxyphenylpyruvate dioxygenase: hppD (NEF64_11435).
2-Polyprenyl-6-methoxyphenol + Oxygen <=> 2-Polyprenyl-6-methoxy-1,4-benzoquinone + H2O (R08773, EC 1.14.13.-). Catalysed by 2-octaprenyl-6-methoxyphenol hydroxylase: NEF64_01215.
2-Polyprenyl-6-methoxy-1,4-benzoquinone + S-Adenosyl-L-methionine <=> 2-Polyprenyl-3-methyl-6-methoxy-1,4-benzoquinone + S-Adenosyl-L-homocysteine (R08774). Catalysed by demethylmenaquinone methyltransferase / 2-methoxy-6-polyprenyl-1,4-benzoquinol methylase: NEF64_07350.

Name of this pathway: Ubiquinone and other terpenoid-quinone biosynthesis - Sphingomonas aerolata
KEGG pathway saer00130
Class: Metabolism > Metabolism of cofactors and vitamins

Ubiquinone (UQ), also called coenzyme Q, and plastoquinone (PQ) are electron carriers in oxidative phosphorylation and photosynthesis, respectively. The quinoid nucleus of ubiquinone is derived from the shikimate pathway; 4-hydroxybenzoate is directly formed from chorismate in bacteria, while it can be formed from either chorismate or tyrosine in yeast. The following biosynthesis of terpenoid moiety involves reactions of prenylation, decarboxylation, and three hydroxylations alternating with three methylations. The order of these reactions are somewhat different between bacteria and yeast. Phylloquinone (vitamin K1), menaquinone (vitamin K2), and tocopherol (vitamin E) are fat-soluble vitamins. Phylloquinone is a compound present in all photosynthetic plants serving as a cofactor for photosystem I-mediated electron transport. Menaquinone is an obligatory component of the electron-transfer pathway in bacteria.
